Sporosarcina_sp__MAG_02__testmultiplegenomes_RAST_fbamodel_SEED_model (TheMEMOLab/SalmonMicrobialGenomeAtlas_SMGA): D-Glutamine and D-glutamate metabolism
Organism: Sporosarcina sp.
3 reactions and 4 genes.
The model file names no subsystems; reactions are grouped by the subsystem or pathway that their identifiers have in BiGG, VMH, KEGG or MetaCyc, so a group may be only a fragment of its pathway.

1. UDP-N-acetylmuramate:L-alanine ligase (ADP-forming), EC 6.3.2.8
   ATP + L-Alanine + UDP-MurNAc => ADP + Phosphate + H+ + UDP-N-acetylmuramoyl-L-alanine  (cytosol_0)
   Genes: Sporosarcina_sp._MAG_02__testmultiplegenomes.RAST.CDS.2788 or Sporosarcina_sp._MAG_02__testmultiplegenomes.RAST.CDS.2960

2. UDP-N-acetylmuramoyl-L-alanine:D-glutamate ligase(ADP-forming), EC 6.3.2.9
   ATP + D-Glutamate + UDP-N-acetylmuramoyl-L-alanine => ADP + Phosphate + H+ + UDP-N-acetylmuramoyl-L-alanyl-D-glutamate  (cytosol_0)
   Genes: Sporosarcina_sp._MAG_02__testmultiplegenomes.RAST.CDS.272

3. glutamate racemase, EC 5.1.1.3
   L-Glutamate <=> D-Glutamate  (cytosol_0)
   Genes: Sporosarcina_sp._MAG_02__testmultiplegenomes.RAST.CDS.1451

Genes: Sporosarcina_sp._MAG_02__testmultiplegenomes.RAST.CDS.2788, Sporosarcina_sp._MAG_02__testmultiplegenomes.RAST.CDS.2960, Sporosarcina_sp._MAG_02__testmultiplegenomes.RAST.CDS.272, Sporosarcina_sp._MAG_02__testmultiplegenomes.RAST.CDS.1451